Type II secretion/Type IV pili in Methylobacter S3L5C

Genome GCF_022788635.1 (Gammaproteobacteria); 21 of 27 orthologous groups present.

- FimT, Type IV pilus assembly protein FimT or FimU (COG4970): KKZ03_RS05050 (WP_243220456.1, 178 aa), KKZ03_RS15095 (WP_243217632.1, 197 aa)
- GspC, Type II secretion system/type IV pili GspC/PulC/PilP protein, contains PDZ domain (COG3031): KKZ03_RS10040 (WP_243221349.1, 174 aa)
- GspD, Type II/type III secretion systems/type IV pilus secretin GspD/PulD/PilQ/YscC/InvG/EscC/HrcC,GspD/ SctC family (COG1450): KKZ03_RS05085 (WP_243220463.1, 761 aa), KKZ03_RS10045 (WP_243221350.1, 627 aa)
- GspE, Type II secretion system/type IV pilus assembly ATPase GspE/PulE/PilB (COG2804): KKZ03_RS05035 (WP_243220453.1, 561 aa), KKZ03_RS10050 (WP_305852377.1, 506 aa), KKZ03_RS17615 (WP_243221668.1, 570 aa)
- GspF, Type II secretion system/type IV pilus membrane platform protein GspF/PulF/PilC (COG1459): KKZ03_RS05040 (WP_243220454.1, 405 aa), KKZ03_RS10055 (WP_243221351.1, 403 aa), KKZ03_RS17620 (WP_243218089.1, 406 aa)
- GspL, Type II secretion system/type IV pilus alignment protein GspL/PulL/PilM (COG4972): KKZ03_RS14950 (WP_243217605.1, 353 aa)
- GspM, Type II secretion system/type IV pilus alignment protein GspM/PulM/PilN (COG3166): KKZ03_RS05070 (WP_243220460.1, 368 aa), KKZ03_RS14955 (WP_243217606.1, 201 aa)
- GspO, Type II secretion system/type IV prepilin peptidase GspO/PulO/PilD (COG1989): KKZ03_RS17625 (WP_243218090.1, 293 aa)
- GspO, Type II secretion system/type IV prepilin peptidase GspO/PulO/PilD (COG2165): KKZ03_RS05045 (WP_243220455.1, 142 aa), KKZ03_RS05055 (WP_243220457.1, 137 aa), KKZ03_RS10060 (WP_243221352.1, 143 aa)
- ComE, Type II secretion system/DNA uptake membrane channel ComE/HofQ (COG4796): KKZ03_RS14970 (WP_243217608.1, 764 aa)
- PulJ, Type II secretion system protein PulJ/XcpW (COG4795): KKZ03_RS05060 (WP_243220458.1, 237 aa), KKZ03_RS10075 (WP_243221355.1, 202 aa)
- PilO, Type II secretion system/type IV pilus alignment protein PilO (COG3167): KKZ03_RS14960 (WP_243217607.1, 206 aa)
- FimV, Type IV pilus assembly protein FimV (COG3170): KKZ03_RS00135 (WP_243219024.1, 378 aa), KKZ03_RS14850 (WP_243217588.1, 792 aa)
- PilA, Type IV pilus major pilin PilA (COG4969): KKZ03_RS21905 (WP_305852344.1, 145 aa)
- PilE, Type IV pilus minor pilin/pseudopilin PilE (COG4968): KKZ03_RS15070 (WP_243217627.1, 147 aa)
- PilF, Type IV pilus assembly pilotin PilF, contains TPR repeats (COG3063): KKZ03_RS09440 (WP_243221237.1, 254 aa), KKZ03_RS19895 (WP_243218491.1, 260 aa)
- PilT, Type IV pilus retraction ATPase PilT/PilU (COG2805): KKZ03_RS05565 (WP_243220546.1, 345 aa)
- PilV, Type IV pilus minor pilin/pseudopilin PilV (COG4967): KKZ03_RS15090 (WP_243217631.1, 165 aa)
- PilW, Type IV pilus minor pilin/pseudopilin PilW (COG4966): KKZ03_RS15085 (WP_243217630.1, 247 aa)
- PilX, Type IV pilus assembly protein PilX (COG4726): KKZ03_RS15080 (WP_243217629.1, 212 aa)
- PilY1, Type IV pilus tip-associated adhesin PilY1 (COG3419): KKZ03_RS15075 (WP_243217628.1, 1662 aa)
Not found in this genome: EpsS (COG6003), GspN (COG6001), GspS (COG6002), PilJ (COG6004), PilX2 (COG6006), PilY2 (COG6005)
